A KEGG organism pathway
Organism: Pseudoliparis swirei (Mariana hadal snailfish) (Eukaryotes > Animals > Fishes > other Teleostei)
Derived from the reference map by orthology, which does not show that the pathway is active here.

Reaction sequence 1 (genes listed for only part of it)
1) L-Histidine => Urocanate. L-Histidine <=> Urocanate + Ammonia (R01168, EC 4.3.1.3). Catalysed by histidine ammonia-lyase: hal (130195848).
2) Urocanate => 4-Imidazolone-5-propanoate. 4-Imidazolone-5-propanoate <=> Urocanate + H2O (R02914, EC 4.2.1.49). Catalysed by urocanate hydratase: uroc1 (130208688).
3) 4-Imidazolone-5-propanoate => N-Formimino-L-glutamate. 4-Imidazolone-5-propanoate + H2O <=> N-Formimino-L-glutamate (R02288, EC 3.5.2.7). Catalysed by imidazolonepropionase: amdhd1 (130200425).
4) N-Formimino-L-glutamate => N-Formyl-L-glutamate. Reaction R02286. No gene is listed for this step.
5) N-Formyl-L-glutamate => L-Glutamate. Reaction R00525. No gene is listed for this step.
  Alternative to steps 4-5: N-Formimino-L-glutamate <=> L-Glutamate. 5-Formiminotetrahydrofolate + L-Glutamate <=> Tetrahydrofolate + N-Formimino-L-glutamate (R02287, EC 2.1.2.5). Catalysed by glutamate formiminotransferase / formiminotetrahydrofolate cyclodeaminase: ftcd (130204769).

Further reactions
  Imidazole-4-acetaldehyde => Imidazole-4-acetate. Imidazole-4-acetaldehyde + NAD+ + H2O <=> Imidazole-4-acetate + NADH + H+ (R04065, EC 1.2.1.3). Catalysed by aldehyde dehydrogenase (NAD+): 130191835, aldh16a1 (130189369), 130210383, 130210384; aldehyde dehydrogenase family 9 member A1: aldh9a1a.1 (130194001), aldh9a1b (130198570); aldehyde dehydrogenase family 7 member A1: aldh7a1 (130193847).
  N-Formyl-L-aspartate => L-Aspartate. N-Formyl-L-aspartate + H2O <=> Formate + L-Aspartate (R00526, EC 3.5.1.15). Catalysed by aspartoacylase: aspa (130190469).
  Carnosine => L-Histidine. Carnosine + H2O <=> beta-Alanine + L-Histidine (R01166, EC 3.4.13.18). Catalysed by cytosolic nonspecific dipeptidase: cndp2 (130207528).
  L-Histidine => Histamine. L-Histidine <=> Histamine + CO2 (R01167, EC 4.1.1.22). Catalysed by histidine decarboxylase: hdc (130192697).
  Histamine => Imidazole-4-acetaldehyde. Histamine + Oxygen + H2O <=> Imidazole-4-acetaldehyde + Ammonia + Hydrogen peroxide (R02150, EC 1.4.3.22). Catalysed by diamine oxidase: aoc1 (130191504).
  Histamine => N-Methylhistamine. S-Adenosyl-L-methionine + Histamine <=> S-Adenosyl-L-homocysteine + N-Methylhistamine (R02155, EC 2.1.1.8). Catalysed by histamine N-methyltransferase: 130206687.
  N-Methylhistamine => Methylimidazole acetaldehyde. N-Methylhistamine + H2O + Oxygen <=> Methylimidazole acetaldehyde + Ammonia + Hydrogen peroxide (R04674, EC 1.4.3.22, 1.4.3.4). Catalysed by monoamine oxidase: maoa (130204246), si:ch211-127i16.2 (130204847); diamine oxidase: aoc1.
  Methylimidazole acetaldehyde => Methylimidazoleacetic acid. Methylimidazole acetaldehyde + NAD+ + H2O <=> Methylimidazoleacetic acid + NADH + H+ (R04996, EC 1.2.1.5). Catalysed by aldehyde dehydrogenase (NAD(P)+): aldh3b1 (130188931), aldh3b4 (130196128).
  Carnosine => beta-Alanyl-N(pi)-methyl-L-histidine. S-Adenosyl-L-methionine + Carnosine <=> S-Adenosyl-L-homocysteine + beta-Alanyl-N(pi)-methyl-L-histidine (R02144, EC 2.1.1.22). Catalysed by carnosine N-methyltransferase: carnmt1 (130197218).

Compounds on the reference map, across all species
L-Glutamate; 2-Oxoglutarate; L-Aspartate; 5-Phospho-alpha-D-ribose 1-diphosphate; L-Histidine; Carnosine; Histamine; N-Formimino-L-glutamate; Urocanate; L-Histidinol; N-Formyl-L-aspartate; N-Formyl-L-glutamate; L-Histidinol phosphate; N(pi)-Methyl-L-histidine; beta-Alanyl-N(pi)-methyl-L-histidine; 3-(Imidazol-4-yl)-2-oxopropyl phosphate; L-Histidinal; 1-(5-Phospho-D-ribosyl)-ATP; Phosphoribosyl-AMP; Imidazole-4-acetate; Imidazol-5-yl-pyruvate; N-Formimino-L-aspartate; 4-Imidazolone-5-propanoate; 1-(5-Phosphoribosyl)imidazole-4-acetate; D-erythro-1-(Imidazol-4-yl)glycerol 3-phosphate; 1-(5'-Phosphoribosyl)-5-amino-4-imidazolecarboxamide; 5-(5-Phospho-D-ribosylaminoformimino)-1-(5-phosphoribosyl)-imidazole-4-carboxamide; N-(5'-Phospho-D-1'-ribulosylformimino)-5-amino-1-(5''-phospho-D-ribosyl)-4-imidazolecarboxamide; N-Methylhistamine; Imidazole-4-acetaldehyde; (1-Ribosylimidazole)-4-acetate; 4-Imidazolone-5-acetate; 4-(beta-Acetylaminoethyl)imidazole; Hydantoin-5-propionate; Imidazole lactate; Ergothioneine; Thiourocanic acid; 4-Oxoglutaramate; Hercynine; Methylimidazole acetaldehyde; Methylimidazoleacetic acid; N-Carbamyl-L-glutamate; Isoglutamine; Formylisoglutamine; Dihydrourocanate; S-(Hercyn-2-yl)-L-cysteine S-oxide; gamma-L-Glutamyl-S-(hercyn-2-yl)-L-cysteine S-oxide

Name of this pathway: Histidine metabolism - Pseudoliparis swirei (Mariana hadal snailfish)
KEGG pathway pswi00340
Class: Metabolism > Amino acid metabolism

Modules complete in this genome
  Histidine degradation, histidine => N-formiminoglutamate => glutamate (M00045)

Related pathways
  Pentose phosphate pathway; Purine metabolism; Alanine, aspartate and glutamate metabolism
